L-ascorbate biosynthesis in Kroppenstedtia eburnea

Class: Cofactor biosynthesis. Proteins placed by automatic annotation (unreviewed entries).

Other members. Genes: SAMN05421790_10133 (A0A1N7IKM9)
